Circadian rhythm - fly - Phlebotomus papatasi
KEGG pathway ppap04711
Organism: Phlebotomus papatasi (Eukaryotes > Animals > Insects > Diptera)
Derived from the reference map by orthology, which does not show that the pathway is active here.
Only part of this genome's gene assignments is listed here.
Class: Organismal Systems > Environmental adaptation

## Interactions and regulation (reference wiring, genes placed by orthology)
- dco phosphorylates per.
- per activates the complex of tim + dco + per.
- The complex of tim + dco + per changes state to the complex of dco + per + tim.
- The complex of dco + per + tim changes state to the complex of dco + per.
- The complex of dco + per inhibits the complex of 129800607 [ARNTL] + Clk.
- The complex of 129800607 [ARNTL] + Clk induces expression of per, cwo, 129808767 [VRI], Pdp1 and tim.
- Pdp1 induces expression of Clk and 129800607 [ARNTL].
- 129808767 [VRI] represses expression of Clk and 129800607 [ARNTL].
- tim activates the complex of tim + dco + per.
- Lsm12a indirectly activates per.
- 129802051 [GSK3B] phosphorylates tim.

## Genes
- Clk (129801910): circadian locomoter output cycles kaput protein [K02223; EC 2.3.1.48]
- 129800607: aryl hydrocarbon receptor nuclear translocator-like protein 1 [K02296]
- per (129803221): period circadian protein 2 [K02633]
- 129802051: glycogen synthase kinase-3 beta-like isoform X1 [K03083; EC 2.7.11.26]
- dco (129797998): discs overgrown protein kinase [K08960; EC 2.7.11.1]
- Pdp1 (129801913): hepatic leukemia factor [K09057]
- tim (129806993): timeless [K12074]
- 129808767: vrille [K12114]
- Lsm12a (129805731): protein LSM12 [K23643]
- cwo (129798983): transcription factor CWO [K27237]
